Organism: Mycolicibacterium holsaticum. Proteins placed by automatic annotation (unreviewed entries).

Sub-pathway: L-homocysteine from O-succinyl-L-homoserine
Step 1 of 1. Genes: metZ (BHQ17_12190, A0A1E3RWH0)
  O-succinyl-L-homoserine + hydrogen sulfide = L-homocysteine + succinate [RHEA:27826]

Sub-pathway: L-homoserine from L-aspartate
Step 1 of 3: aspartate kinase (EC 2.7.2.4). Genes: BHQ17_09470 (A0A1E3RWN8)
  L-aspartate + ATP = 4-phospho-L-aspartate + ADP [RHEA:23776]
Step 2 of 3: aspartate-semialdehyde dehydrogenase (EC 1.2.1.11). Genes: asd (BHQ17_09465, A0A1E3RWN9)
  L-aspartate 4-semialdehyde + phosphate + NADP(+) = 4-phospho-L-aspartate + NADPH + H(+) [RHEA:24284]
Step 3 of 3: homoserine dehydrogenase (EC 1.1.1.3). Genes: BHQ17_22280 (A0A1E3R725)
  L-homoserine + NAD(+) = L-aspartate 4-semialdehyde + NADH + H(+) [RHEA:15757]
  L-homoserine + NADP(+) = L-aspartate 4-semialdehyde + NADPH + H(+) [RHEA:15761]

Sub-pathway: L-methionine from L-homocysteine (MetE route)
Step 1 of 1: 5-methyltetrahydropteroyltriglutamate--homocysteine S-methyltransferase (EC 2.1.1.14). Genes: metE (BHQ17_10485, A0A1E3RW43)
  5-methyltetrahydropteroyltri-L-glutamate + L-homocysteine = tetrahydropteroyltri-L-glutamate + L-methionine [RHEA:21196]

Sub-pathway: L-methionine from L-homocysteine (MetH route)
Step 1 of 1: methionine synthase (EC 2.1.1.13). Genes: BHQ17_19195 (A0A1E3RBE8)
  (6S)-5-methyl-5,6,7,8-tetrahydrofolate + L-homocysteine = (6S)-5,6,7,8-tetrahydrofolate + L-methionine [RHEA:11172]

Pathway: L-methionine biosynthesis via de novo pathway (amino-acid biosynthesis) in Mycolicibacterium holsaticum.
